Exchange and demand reactions in Gilvimarinus agarilyticus JEA5
Subsystem of EMBL GEMs Gilvimarinus agarilyticus JEA5, a genome-scale metabolic model of Gilvimarinus agarilyticus JEA5. It holds 167 reactions.

Boundary reactions, extracellular space, both ways: D-Glucose; H2O; H+; 2-Phosphoglycolate; D-Glycerate 2-phosphate; L-Leucine; 3 Hydroxyphenylacetic acid; 3-Methylbutanoic acid; 3-Phospho-D-glycerate; L-Alanine; 4-Hydroxy-L-threonine; Chloride; L-alanine-D-glutamate-meso-2,6-diaminoheptanedioate-D-alanine; Dextrin; Starch; L-Arabinose; 4-Aminobutanoate; Acetaldehyde; Acetate; Choline; Cis-Aconitate; Phosphate; Adenosine; Ammonium; Acetamide; L-Malate; D-Alanyl-D-alanine; L-Asparagine; D-Alanine; Glycine; Cys-Gly; Maltose; Maltotriose; Amylose (n=300 repeat units, alpha-1,4-glc); D Arabinose; Fe3+; L-Aspartate; Arsenite; Arsenate; Potassium; L-Proline; Cellobiose; Methanol; Butyrate (n-C4:0); Benzoate; Calcium; Choline sulfate; Magnesium; Mn2+; Co2+; Zinc; Succinate; Formate; Cold adapted KDO(2)-lipid (A); CO2; Core oligosaccharide lipid A; Cu2+; Cyanate; O2; L-Glutamate; Cytidine; Deoxyadenosine; Decanoate (n-C10:0); Deoxycytidine; Dodecanoate (n-C12:0); Dihydroxyacetone; Deoxyribose; D-Serine; Deoxyuridine; D-Galacturonate; Hexadecanoate (n-C16:0); Hexadecenoate (n-C16:1); Octadecanoate (n-C18:0); Octadecenoate (n-C18:1); Tetradecanoate (n-C14:0); Ethanolamine; Ethanol; H2; Fe2+; Enterochelin; Fe-enterobactin; D-Fructose; L-Fucose; Sn-Glycero-3-phosphoethanolamine; Glycerophosphoglycerol; D-Galactose; D-Galactonate; D-Galactarate; Galactomannan(n=4 repeat units mannose, alpha-1,4 man); Galactomannan (n=600 repeat units mannose, alpha-1,4 man); Galactomannan(n=6 repeat units mannose, alpha-1,4 man); Galactitol; Reduced glutathione; D-Glucuronate; Beta-1,3/1,4-glucan (Barley, n=6, Glc beta1->3,4 Glc); Beta-1,3/1,4-glucan (Barley, n=4, Glc beta1->3,4 Glc); Glycerol 3-phosphate; Glycine betaine; Glycolate; Glycogen (n=1500 repeat units) (glc alpha 1,4/6 glc); Glycerol; 4-Amino-4-deoxy-L-arabinose modified core oligosaccharide lipid A (G. metallireducens, variant 1); Guanine; Hydrogen sulfide; 4-Hydroxyphenylacetate; Hypoxanthine; Hexanoate (n-C6:0); Isocitrate; L-Isoleucine; Indole; Myo-Inositol; Isethionic acid; KDO(2)-lipid IV(A); Alpha L Arabinan; Lactose; L-Lactate; Laminaribiose; Laminarin (n=30 repeat units, beta -1,3 glc); Mannotetraose; Melibiose; Molybdate; Nitrite; Nitrate; Uridine; (O16 antigen)x4 core oligosaccharide lipid A; Oxaloacetate; Undecaprenyl diphosphate galactose-rhamnose-mannose-abequose-acetyl; Octanoate (n-C8:0); Phenylacetic acid; (R)-Pantothenate; Propionate (n-C3:0); L-Prolinylglycine; Putrescine; Pyridoxine; Pyruvate; Sulfate; Urate; L-Valine; Raffinose; Spermidine; D-Ribose; Salmochelin-S4-Fe-III; Salmochelin-S4; D-Sorbitol; Sulfur; Tetrathionate; Thymidine; Thymine; Toluene; Thiosulfate.
Boundary reactions, extracellular space, both ways: Tetradecenoate (n-C14:1); Uracil; Xanthine; Xylan (12 backbone units, 3 glcur side chain); Xylan (4 backbone units, 1 glcur side chain); Xylan (8 backbone units, 2 glcur side chain); Xylotriose; D-Xylose; Xylobiose; L-Xylulose.
Boundary reactions, cytosol, leaves the system: 2-Octaprenyl-6-hydroxyphenol; 4-Hydroxy-benzyl alcohol; 5'-deoxyribose; Bis-molybdopterin guanine dinucleotide; Heme O; Lipoate (protein bound); Siroheme.